Organism: Miscanthus sinensis
Source: MapMan bin assignment (PLAZA 5.0)

Genes assigned to this bin (6):
Misin02G486600, MisinT196900, Misin07G253100, Misin01G507500, Misin04G251900, Misin03G244700

MapMan bin: Secondary metabolism > terpenoids > mevalonate pathway > 3-hydroxy-3-methylglutaryl-CoA synthase
Identifier: 9.1.1.2
Parent bin: Secondary metabolism > terpenoids > mevalonate pathway
